Heme O biosynthesis in Rasiella rasia

Class: Porphyrin-containing compound metabolism. Proteins placed by automatic annotation (unreviewed entries).

Sub-pathway: heme O from protoheme
Step 1 of 1: heme o synthase (EC 2.5.1.141). Genes: cyoE (G5B37_11435, A0A6G6GNS8)
  heme b + (2E,6E)-farnesyl diphosphate + H2O = Fe(II)-heme o + diphosphate [RHEA:28070]
